Organism: Halococcus morrhuae DSM 1307. Proteins placed by automatic annotation (unreviewed entries).

Sub-pathway: GMP from XMP (L-Gln route)
Step 1 of 1: GMP synthase (glutamine-hydrolyzing) (EC 6.3.5.2). Genes: guaAA (C448_14605, M0M190), guaAB (C448_03811, M0MRW8)
  XMP + L-glutamine + ATP + H2O = GMP + L-glutamate + AMP + diphosphate + 2 H(+) [RHEA:11680]

Pathway: GMP biosynthesis (purine metabolism) in Halococcus morrhuae DSM 1307.
